Inorganic Ion Transport and Metabolism in Azovibrio restrictus DSM 23866
Subsystem of EMBL GEMs Azovibrio restrictus DSM 23866, a genome-scale metabolic model of Azovibrio restrictus DSM 23866. It holds 34 reactions and 33 genes.
The model file names no subsystems; reactions are grouped by the subsystem or pathway that their identifiers have in BiGG, VMH, KEGG or MetaCyc, so a group may be only a fragment of its pathway.

1. Arsenate reductase, EC 1.20.4.1
   Arsenate + 2 Reduced glutathione -> Arsenite + Oxidized glutathione + H2O  (cytosol)

2. Chloride transport out via proton antiport (2:1) (periplasm)
   H+ [cytosol] + 2 Chloride [periplasm] -> 2 Chloride [cytosol] + H+ [periplasm]
   Genes: WP_051282427.1

3. Iron (III) transport via ABC system (periplasm to cytoplasm), EC 3.6.3.30
   ATP [cytosol] + H2O [cytosol] + Fe3+ [periplasm] -> ADP [cytosol] + Fe3+ [cytosol] + H+ [cytosol] + Phosphate [cytosol]
   Genes: (WP_026685812.1 and WP_026685836.1 and WP_026687566.1) or (WP_026685836.1 and WP_026687566.1 and WP_026687567.1)

4. Fe-enterobactin transport via ABC system (periplasm), EC 3.6.3.34
   ATP [cytosol] + H2O [cytosol] + Fe-enterobactin [periplasm] -> ADP [cytosol] + Fe-enterobactin [cytosol] + H+ [cytosol] + Phosphate [cytosol]

5. Fe-enterobactin reduction (Fe(III)-unloading)
   FADH2 + 2 Fe-enterobactin -> 2 Enterochelin + FAD + 2 Fe2+ + 2 H+  (cytosol)

6. Iron (Fe+2) transport out via proton antiport (periplasm)
   Fe2+ [cytosol] + H+ [periplasm] -> H+ [cytosol] + Fe2+ [periplasm]
   Genes: WP_026686003.1

7. Iron (II) transport via ABC system (periplasm)
   ATP [cytosol] + H2O [cytosol] + Fe2+ [periplasm] -> ADP [cytosol] + Fe2+ [cytosol] + H+ [cytosol] + Phosphate [cytosol]
   Genes: WP_026685485.1 or WP_026685561.1

8. Iron (+2) transport in via permease (no H+)
   Fe2+ [periplasm] -> Fe2+ [cytosol]
   Genes: WP_026685555.1 or WP_084513495.1

9. Enterochelin transport (secretion periplasm)
   Enterochelin [periplasm] + H+ [periplasm] -> H+ [cytosol] + Enterochelin [extracellular space]
   Genes: WP_026686976.1

10. Magnesium (Mg+2) ABC transporter (ubtake, periplasm), EC 3.6.3.2
   ATP [cytosol] + H2O [cytosol] + Magnesium [periplasm] -> ADP [cytosol] + H+ [cytosol] + Magnesium [cytosol] + Phosphate [cytosol]
   Genes: WP_026686557.1

11. Molybdate transport via ABC system (periplasm), EC 3.6.3.29
   ATP [cytosol] + H2O [cytosol] + Molybdate [periplasm] -> ADP [cytosol] + H+ [cytosol] + Molybdate [cytosol] + Phosphate [cytosol]
   Genes: WP_026685395.1 and WP_026685396.1 and WP_026685397.1 and WP_026685399.1

12. Sodium transport out via proton antiport (cytoplasm to periplasm)
   Sodium [cytosol] + H+ [periplasm] -> H+ [cytosol] + Sodium [periplasm]
   Genes: WP_026685659.1 or WP_051282206.1 or WP_051282382.1

13. Ammonia reversible transport (periplasm)
   Ammonium [periplasm] <-> Ammonium [cytosol]
   Genes: WP_026686749.1 (can also be spontaneous)

14. Nickle (Ni+2) transport out via proton antiport (periplasm)
   Nickel [cytosol] + H+ [periplasm] -> H+ [cytosol] + Nickel [periplasm]
   Genes: WP_026685483.1 or WP_026686003.1 or WP_051282088.1

15. Phosphate reversible transport via symport (periplasm)
   H+ [periplasm] + Phosphate [periplasm] <-> H+ [cytosol] + Phosphate [cytosol]
   Genes: WP_026687513.1 or WP_026687871.1

16. Salmochelin S4 Fe III transport via ABC system periplasm
   ATP [cytosol] + H2O [cytosol] + Salmochelin-S4-Fe-III [periplasm] -> ADP [cytosol] + H+ [cytosol] + Phosphate [cytosol] + Salmochelin-S4-Fe-III [cytosol]

17. Salmochelin S4 Fe III reduction Fe III unloading
   FADH2 + 2 Salmochelin-S4-Fe-III -> FAD + 2 Fe2+ + 2 H+ + 2 Salmochelin-S4  (cytosol)

18. Salmochelin S4 transport secretion periplasm
   H+ [periplasm] + Salmochelin-S4 [periplasm] -> H+ [cytosol] + Salmochelin-S4 [extracellular space]

19. Sulfate transport via ABC system (periplasm), EC 3.6.3.25
   ATP [cytosol] + H2O [cytosol] + Sulfate [periplasm] -> ADP [cytosol] + H+ [cytosol] + Phosphate [cytosol] + Sulfate [cytosol]
   Genes: WP_026685395.1 and WP_026685396.1 and WP_026685397.1 and WP_026685399.1

20. Thiosulfate transport via ABC system (periplasm), EC 3.6.3.25
   ATP [cytosol] + H2O [cytosol] + Thiosulfate [periplasm] -> ADP [cytosol] + H+ [cytosol] + Phosphate [cytosol] + Thiosulfate [cytosol]
   Genes: WP_026685395.1 and WP_026685396.1 and WP_026685397.1 and WP_026685399.1

21. Cadmium (Cd+2) transport out via proton antiport (periplasm)
   Cadmium [cytosol] + H+ [periplasm] -> H+ [cytosol] + Cadmium [periplasm]
   Genes: WP_026685483.1 or WP_026686003.1 or WP_051282088.1

22. Cadmium (+2) transport in via permease (no H+)
   Cadmium [periplasm] -> Cadmium [cytosol]
   Genes: WP_026685555.1 or WP_084513495.1

23. Cobalt (Co+2) ABC transporter (periplasm)
   ATP [cytosol] + Co2+ [cytosol] + H2O [cytosol] -> ADP [cytosol] + H+ [cytosol] + Phosphate [cytosol] + Co2+ [periplasm]
   Genes: WP_026686033.1

24. Cobalt transport in via permease (no H+)
   Co2+ [periplasm] -> Co2+ [cytosol]
   Genes: WP_026685555.1 or WP_084513495.1

25. Cobalt (Co+2) transport out via proton antiport (periplasm)
   Co2+ [cytosol] + H+ [periplasm] -> H+ [cytosol] + Co2+ [periplasm]
   Genes: WP_026685483.1 or WP_026686003.1 or WP_051282088.1

26. Copper (Cu+2) ABC transporter (periplasm), EC 3.6.3.4
   ATP [cytosol] + Cu2+ [cytosol] + H2O [cytosol] -> ADP [cytosol] + H+ [cytosol] + Phosphate [cytosol] + Cu2+ [periplasm]
   Genes: WP_026688140.1

27. Copper transport in via permease (no H+)
   Cu2+ [periplasm] -> Cu2+ [cytosol]
   Genes: WP_026685555.1 or WP_084513495.1

28. Potassium ABC transporter (periplasm), EC 3.6.3.12
   ATP [cytosol] + H2O [cytosol] + Potassium [periplasm] -> ADP [cytosol] + H+ [cytosol] + Potassium [cytosol] + Phosphate [cytosol]
   Genes: WP_026686464.1 and WP_026686465.1 and WP_026686466.1

29. Potassium transport out via proton antiport (periplasm)
   Potassium [cytosol] + H+ [periplasm] -> H+ [cytosol] + Potassium [periplasm]
   Genes: WP_026685659.1 or WP_026685847.1 or WP_051282206.1

30. Potassium transport in via proton symport (periplasm)
   H+ [periplasm] + Potassium [periplasm] -> H+ [cytosol] + Potassium [cytosol]
   Genes: WP_026685944.1 or WP_026686772.1 or (WP_026686772.1 and WP_026687771.1)

31. Manganese (Mn+2) transport out via proton antiport (periplasm)
   Mn2+ [cytosol] + H+ [periplasm] -> H+ [cytosol] + Mn2+ [periplasm]
   Genes: WP_026685483.1 or WP_026686003.1 or WP_051282088.1

32. Manganese transport in via permease (no H+)
   Mn2+ [periplasm] -> Mn2+ [cytosol]
   Genes: WP_026685555.1 or WP_084513495.1

33. Zinc (Zn+2) transport out via proton antiport (periplasm)
   Zinc [cytosol] + H+ [periplasm] -> H+ [cytosol] + Zinc [periplasm]
   Genes: WP_026685483.1 or WP_026686003.1 or WP_051282088.1

34. Zinc transport in via permease (no H+)
   Zinc [periplasm] -> Zinc [cytosol]
   Genes: WP_026685555.1 or WP_084513495.1